EMBL GEMs Sciscionella marina DSM 45152: Citric Acid Cycle
Organism: Sciscionella marina DSM 45152
14 reactions and 28 genes.
The model file names no subsystems; reactions are grouped by the subsystem or pathway that their identifiers have in BiGG, VMH, KEGG or MetaCyc, so a group may be only a fragment of its pathway.

reaction | equation | compartment | EC | gene rule | PMID
Oxoglutarate dehydrogenase (dihydrolipoamide S-succinyltransferase) | CoA + S Succinyldihydrolipoamide -> Succinyl-CoA + Dihydrolipoamide | cytosol | 2.3.1.61 | WP_020495268.1 | -
Succinyl-CoA synthetase (ADP-forming) | ATP + CoA + Succinate <-> ADP + Phosphate + Succinyl-CoA | cytosol | 6.2.1.5 | (WP_020494566.1 and WP_020494567.1) or (WP_020496430.1 and WP_026197043.1) | -
Fumarate reductase | Fumarate + Menaquinol 8 -> Menaquinone 8 + Succinate | cytosol | - | (WP_020495131.1 and WP_020496140.1 and WP_020496141.1 and WP_020496142.1) or (WP_020495132.1 and WP_020496140.1 and WP_020496141.1 and WP_020496142.1) or (WP_020496139.1 and WP_020496140.1 and WP_020496141.1 and WP_020496142.1) | -
Fumarate reductase | 2-Demethylmenaquinol 8 + Fumarate -> 2-Demethylmenaquinone 8 + Succinate | cytosol | 1.3.99.1 | (WP_020495131.1 and WP_020496140.1 and WP_020496141.1 and WP_020496142.1) or (WP_020495132.1 and WP_020496140.1 and WP_020496141.1 and WP_020496142.1) or (WP_020496139.1 and WP_020496140.1 and WP_020496141.1 and WP_020496142.1) | -
Fumarase | Fumarate + H2O <-> L-Malate | cytosol | 4.2.1.2 | WP_020499286.1 or WP_040586442.1 | -
Malate dehydrogenase | L-Malate + NAD+ <-> H+ + NADH + Oxaloacetate | cytosol | 1.1.1.37 | WP_026196980.1 or WP_083934032.1 | -
Citrate synthase | Acetyl-CoA + H2O + Oxaloacetate -> Citrate + CoA + H+ | cytosol | 2.3.3.3 | WP_020495298.1 or WP_020495299.1 or WP_020496239.1 or WP_020501108.1 or WP_026197781.1 | -
Aconitase | Citrate <-> Isocitrate | cytosol | 4.2.1.3 | WP_026196794.1 or (WP_020500321.1 and WP_026196920.1) | -
Aconitase (half-reaction B, Isocitrate hydro-lyase) | Cis-Aconitate + H2O <-> Isocitrate | cytosol | 4.2.1.3 | WP_020500337.1 | -
Isocitrate dehydrogenase (NADP) | Isocitrate + NADP+ <-> 2-Oxoglutarate + CO2 + NADPH | cytosol | 1.1.1.42 | WP_020496114.1 | -
2 oxoglutarate decarboxylase | 2-Oxoglutarate + H+ -> CO2 + Succinic semialdehyde | cytosol | 4.1.1.71 | WP_020496326.1 | -
Aconitase (half-reaction A, Citrate hydro-lyase) | Citrate <-> Cis-Aconitate + H2O | cytosol | 4.2.1.3 | WP_020500337.1 | -
Citrate lyase | Citrate -> Acetate + Oxaloacetate | cytosol | 4.1.3.6 | WP_020500379.1 | -
Succinate dehydrogenase | FADH2 + Fumarate -> FAD + Succinate | cytosol | 1.3.5.1 | WP_020497725.1 or (WP_020495131.1 and WP_020496140.1 and WP_020496141.1 and WP_020496142.1) or (WP_020495132.1 and WP_020496140.1 and WP_020496141.1 and WP_020496142.1) or (WP_020496139.1 and WP_020496140.1 and WP_020496141.1 and WP_020496142.1) | -